# Citrate cycle (TCA cycle) - Cutaneotrichosporon cavernicola
KEGG pathway ccac00020
Organism: Cutaneotrichosporon cavernicola (Eukaryotes > Fungi > Basidiomycetes > Tremellomycetes)
Projected from a reference pathway through KEGG orthologs, so not all of it need apply to this organism.
Class: Metabolism > Carbohydrate metabolism

The citrate cycle (TCA cycle, Krebs cycle) is an important aerobic pathway for the final steps of the oxidation of carbohydrates and fatty acids. The cycle starts with acetyl-CoA, the activated form of acetate, derived from glycolysis and pyruvate oxidation for carbohydrates and from beta oxidation of fatty acids. The two-carbon acetyl group in acetyl-CoA is transferred to the four-carbon compound of oxaloacetate to form the six-carbon compound of citrate. In a series of reactions two carbons in citrate are oxidized to CO2 and the reaction pathway supplies NADH for use in the oxidative phosphorylation and other metabolic processes. The pathway also supplies important precursor metabolites including 2-oxoglutarate. At the end of the cycle the remaining four-carbon part is transformed back to oxaloacetate. According to the genome sequence data, many organisms seem to lack genes for the full cycle, but contain genes for specific segments.

Citrate cycle (TCA cycle, Krebs cycle) (module M00009, complete in this genome):
(1) Acetyl-CoA + Oxaloacetate <=> Citrate. Citrate + CoA <=> Acetyl-CoA + H2O + Oxaloacetate (R00351, EC 2.3.3.1). Catalysed by citrate synthase: CIT1 (CcaHIS019_0407270).
(2) Citrate <=> Isocitrate. Citrate <=> cis-Aconitate + H2O (R01325, EC 4.2.1.3). Catalysed by aconitate hydratase: ACO1 (CcaHIS019_0702010). Then: Isocitrate <=> cis-Aconitate + H2O (R01900, EC 4.2.1.3). Catalysed by aconitate hydratase: ACO1. Alternatively: Citrate <=> Isocitrate (R01324, EC 4.2.1.3). Catalysed by aconitate hydratase: ACO1.
(3) Isocitrate => 2-Oxoglutarate. Isocitrate + NADP+ <=> Oxalosuccinate + NADPH + H+ (R01899, EC 1.1.1.42). Catalysed by isocitrate dehydrogenase: IDP1 (CcaHIS019_0210370). Then: Oxalosuccinate <=> 2-Oxoglutarate + CO2 (R00268, EC 1.1.1.42). Catalysed by isocitrate dehydrogenase: IDP1. Alternatively: Isocitrate + NADP+ <=> 2-Oxoglutarate + CO2 + NADPH + H+ (R00267, EC 1.1.1.42). Catalysed by isocitrate dehydrogenase: IDP1. Alternatively: Isocitrate + NAD+ <=> 2-Oxoglutarate + CO2 + NADH + H+ (R00709, EC 1.1.1.41). Catalysed by isocitrate dehydrogenase (NAD+): IDH1 (CcaHIS019_0106080), IDH2 (CcaHIS019_0202130).
(4) 2-Oxoglutarate + Enzyme N6-(lipoyl)lysine => [Dihydrolipoyllysine-residue succinyltransferase] S-succinyldihydrolipoyllysine. 2-Oxoglutarate + Thiamin diphosphate <=> 3-Carboxy-1-hydroxypropyl-ThPP + CO2 (R00621, EC 1.2.4.2). Catalysed by 2-oxoglutarate dehydrogenase E1 component: KGD1 (CcaHIS019_0508270). Then: 3-Carboxy-1-hydroxypropyl-ThPP + Enzyme N6-(lipoyl)lysine <=> [Dihydrolipoyllysine-residue succinyltransferase] S-succinyldihydrolipoyllysine + Thiamin diphosphate (R03316, EC 1.2.4.2). Catalysed by 2-oxoglutarate dehydrogenase E1 component: KGD1. Alternatively: 2-Oxoglutarate + Enzyme N6-(lipoyl)lysine <=> [Dihydrolipoyllysine-residue succinyltransferase] S-succinyldihydrolipoyllysine + CO2 (R01700, EC 1.2.4.2). Catalysed by 2-oxoglutarate dehydrogenase E1 component: KGD1.
(5) [Dihydrolipoyllysine-residue succinyltransferase] S-succinyldihydrolipoyllysine <=> Succinyl-CoA + Enzyme N6-(dihydrolipoyl)lysine. Succinyl-CoA + Enzyme N6-(dihydrolipoyl)lysine <=> CoA + [Dihydrolipoyllysine-residue succinyltransferase] S-succinyldihydrolipoyllysine (R02570, EC 2.3.1.61). Catalysed by 2-oxoglutarate dehydrogenase E2 component (dihydrolipoamide succinyltransferase): CcaverHIS019_0507890 (CcaHIS019_0507890).
(6) Enzyme N6-(dihydrolipoyl)lysine <=> Enzyme N6-(lipoyl)lysine. Enzyme N6-(dihydrolipoyl)lysine + NAD+ <=> Enzyme N6-(lipoyl)lysine + NADH + H+ (R07618, EC 1.8.1.4). Catalysed by dihydrolipoyl dehydrogenase: LPD1 (CcaHIS019_0205900).
(7) Succinyl-CoA <=> Succinate. GTP + Succinate + CoA <=> GDP + Orthophosphate + Succinyl-CoA (R00432, EC 6.2.1.4). Catalysed by succinyl-CoA synthetase alpha subunit: LSC1 (CcaHIS019_0102050), CcaverHIS019_0205130 (CcaHIS019_0205130); succinyl-CoA synthetase beta subunit: LSC2 (CcaHIS019_0109260). Alternatively: ITP + Succinate + CoA <=> IDP + Orthophosphate + Succinyl-CoA (R00727, EC 6.2.1.4). Catalysed by succinyl-CoA synthetase alpha subunit: LSC1, CcaverHIS019_0205130; succinyl-CoA synthetase beta subunit: LSC2.
(8) Succinate <=> Fumarate. Quinone + Succinate <=> Hydroquinone + Fumarate (R02164, EC 1.3.5.1). Catalysed by succinate dehydrogenase (ubiquinone) flavoprotein subunit: SDH1 (CcaHIS019_0206000); succinate dehydrogenase (ubiquinone) iron-sulfur subunit: SDH2 (CcaHIS019_0201140); succinate dehydrogenase (ubiquinone) cytochrome b560 subunit: SDH3 (CcaHIS019_0406930); succinate dehydrogenase (ubiquinone) membrane anchor subunit: SDH4 (CcaHIS019_0508630).
(9) Fumarate <=> (S)-Malate. (S)-Malate <=> Fumarate + H2O (R01082, EC 4.2.1.2). Catalysed by fumarate hydratase, class II: FUM1 (CcaHIS019_0306410).
(10) (S)-Malate <=> Oxaloacetate. (S)-Malate + NAD+ <=> Oxaloacetate + NADH + H+ (R00342, EC 1.1.1.37). Catalysed by malate dehydrogenase: CcaverHIS019_0701750 (CcaHIS019_0701750), MDH1 (CcaHIS019_0110810).

Pyruvate oxidation, pyruvate => acetyl-CoA (module M00307, complete in this genome):
(1) Pyruvate + Thiamin diphosphate => 2-(alpha-Hydroxyethyl)thiamine diphosphate. Pyruvate + Thiamin diphosphate <=> 2-(alpha-Hydroxyethyl)thiamine diphosphate + CO2 (R00014, EC 1.2.4.1). Catalysed by pyruvate dehydrogenase E1 component subunit alpha: PDA1 (CcaHIS019_0109730); pyruvate dehydrogenase E1 component subunit beta: PDB1 (CcaHIS019_0201750).
(2) 2-(alpha-Hydroxyethyl)thiamine diphosphate + Enzyme N6-(lipoyl)lysine <=> [Dihydrolipoyllysine-residue acetyltransferase] S-acetyldihydrolipoyllysine + Thiamin diphosphate (R03270, EC 1.2.4.1). Catalysed by pyruvate dehydrogenase E1 component subunit alpha: PDA1; pyruvate dehydrogenase E1 component subunit beta: PDB1.
(3) [Dihydrolipoyllysine-residue acetyltransferase] S-acetyldihydrolipoyllysine <=> Acetyl-CoA + Enzyme N6-(dihydrolipoyl)lysine. Acetyl-CoA + Enzyme N6-(dihydrolipoyl)lysine <=> CoA + [Dihydrolipoyllysine-residue acetyltransferase] S-acetyldihydrolipoyllysine (R02569, EC 2.3.1.12). Catalysed by pyruvate dehydrogenase E2 component (dihydrolipoyllysine-residue acetyltransferase): CcaverHIS019_0301890 (CcaHIS019_0301890).
  Alternative to steps 1-3: Pyruvate => Acetyl-CoA. Pyruvate + CoA + NAD+ <=> Acetyl-CoA + CO2 + NADH + H+ (R00209, EC 1.2.1.104). Catalysed by pyruvate dehydrogenase E1 component subunit alpha: PDA1; pyruvate dehydrogenase E1 component subunit beta: PDB1; dihydrolipoyl dehydrogenase: LPD1; pyruvate dehydrogenase E2 component (dihydrolipoyllysine-residue acetyltransferase): CcaverHIS019_0301890.
(4) Enzyme N6-(dihydrolipoyl)lysine <=> Enzyme N6-(lipoyl)lysine. Reaction R07618 (LPD1), as in step 6 of module M00009.

Further reactions:
  Acetyl-CoA + Oxaloacetate <=> Citrate. ATP + Citrate + CoA <=> ADP + Orthophosphate + Acetyl-CoA + Oxaloacetate (R00352, EC 2.3.3.8). Catalysed by ATP citrate (pro-S)-lyase: acl1 (CcaHIS019_0406500).
  Oxaloacetate => Phosphoenolpyruvate. ATP + Oxaloacetate <=> ADP + Phosphoenolpyruvate + CO2 (R00341, EC 4.1.1.49). Catalysed by phosphoenolpyruvate carboxykinase (ATP): PCK1 (CcaHIS019_0305720).
  Pyruvate => Oxaloacetate. ATP + Pyruvate + HCO3- <=> ADP + Orthophosphate + Oxaloacetate (R00344, EC 6.4.1.1). Catalysed by pyruvate carboxylase: PYC1 (CcaHIS019_0502970).

Compounds on the reference map, across all species:
Pyruvate; Acetyl-CoA; 2-Oxoglutarate; Oxaloacetate; Succinate; Thiamin diphosphate; Phosphoenolpyruvate; Succinyl-CoA; Fumarate; (S)-Malate; Citrate; Isocitrate; cis-Aconitate; 2-(alpha-Hydroxyethyl)thiamine diphosphate; Oxalosuccinate; 3-Carboxy-1-hydroxypropyl-ThPP; Enzyme N6-(lipoyl)lysine; Enzyme N6-(dihydrolipoyl)lysine; [Dihydrolipoyllysine-residue succinyltransferase] S-succinyldihydrolipoyllysine; [Dihydrolipoyllysine-residue acetyltransferase] S-acetyldihydrolipoyllysine

Modules complete in this genome:
  Citrate cycle, first carbon oxidation, oxaloacetate => 2-oxoglutarate (M00010)
  Citrate cycle, second carbon oxidation, 2-oxoglutarate => oxaloacetate (M00011)
  Gluconeogenesis, oxaloacetate => fructose-6P (M00003)
  Citrate cycle (TCA cycle, Krebs cycle) (M00009)
  Pyruvate oxidation, pyruvate => acetyl-CoA (M00307)

Related pathways:
  Glycolysis / Gluconeogenesis; Ascorbate and aldarate metabolism; Fatty acid biosynthesis; Fatty acid elongation; Fatty acid degradation; Oxidative phosphorylation; Arginine biosynthesis; Alanine, aspartate and glutamate metabolism; Valine, leucine and isoleucine degradation; Tyrosine metabolism; D-Amino acid metabolism; Glyoxylate and dicarboxylate metabolism
